Gut microbiome atlas model msp_0656: genome-scale metabolic model of Succinatimonas sp. UBA2849 & sp. CAG:777 (metagenomic species pangenome msp_0656)
An automatically built model of a metagenomic species pangenome from the Human Gut Microbiome Atlas. It has no gene rules.

The model has 1532 reactions, 1499 metabolites and 0 genes. Metabolites by compartment: cytosol 1356, boundary 142, extracellularC 1.
The model file names no subsystems; reactions are grouped by the subsystem or pathway that their identifiers have in BiGG, VMH, KEGG or MetaCyc, so a group may be only a fragment of its pathway.

Subsystems (reactions, genes):
- Reactions with no subsystem: 490, 0
- Transport: 153, 0
- Exchange and demand reactions: 133, 0
- Purine metabolism: 63, 0
- Fatty acid biosynthesis: 41, 0
- Pyrimidine metabolism: 32, 0
- Arginine and proline metabolism: 22, 0
- Cysteine and methionine metabolism: 21, 0
- Glycolysis / Gluconeogenesis: 19, 0
- Phenylalanine, tyrosine and tryptophan biosynthesis: 19, 0
- Aminoacyl-tRNA biosynthesis: 18, 0
- Nicotinate and nicotinamide metabolism: 17, 0
- Glycine, serine and threonine metabolism: 17, 0
- Galactose metabolism: 17, 0
- Lipopolysaccharide biosynthesis: 17, 0
- Porphyrin and chlorophyll metabolism: 16, 0
- Amino sugar and nucleotide sugar metabolism: 15, 0
- One carbon pool by folate: 15, 0
- Terpenoid backbone biosynthesis: 15, 0
- Alanine, aspartate and glutamate metabolism: 14, 0
- Vitamin B6 metabolism: 14, 0
- Folate biosynthesis: 14, 0
- Pantothenate and CoA biosynthesis: 13, 0
- Lysine biosynthesis: 13, 0
- Valine, leucine and isoleucine biosynthesis: 13, 0
- Starch and sucrose metabolism: 12, 0
- Histidine metabolism: 12, 0
- Riboflavin metabolism: 10, 0
- Citrate cycle (TCA cycle): 10, 0
- Thiamine metabolism: 10, 0
- Ubiquinone and other terpenoid-quinone biosynthesis: 10, 0
- Glycerolipid metabolism: 10, 0
- Valine, leucine and isoleucine degradation: 10, 0
- Pentose and glucuronate interconversions: 9, 0
- Glyoxylate and dicarboxylate metabolism: 9, 0
- Pentose phosphate pathway: 9, 0
- Peptidoglycan biosynthesis: 8, 0
- Pyruvate metabolism: 7, 0
- Streptomycin biosynthesis: 7, 0
- Propanoate metabolism: 7, 0
- Fatty Acid Degradation: 7, 0
- Glutathione metabolism: 6, 0
- Cyanoamino acid metabolism: 6, 0
- Methane metabolism: 6, 0
- Phenylalanine metabolism: 6, 0
- Glycerophospholipid metabolism: 6, 0
- Fructose and mannose metabolism: 6, 0
- beta-Alanine metabolism: 5, 0
- Biotin metabolism: 5, 0
- Butanoate metabolism: 5, 0
- Sphingolipid metabolism: 5, 0
- Sulfur metabolism: 4, 0
- Benzoate degradation: 4, 0
- Drug metabolism - other enzymes: 4, 0
- Nitrogen metabolism: 3, 0
- Taurine and hypotaurine metabolism: 3, 0
- D-Glutamine and D-glutamate metabolism: 3, 0
- D-Alanine metabolism: 3, 0
- Lysine degradation: 3, 0
- Polyketide sugar unit biosynthesis: 3, 0
- Selenocompound metabolism: 3, 0
- Aminobenzoate degradation: 3, 0
- Nitrotoluene degradation: 3, 0
- Steroid biosynthesis: 2, 0
- Carbon fixation in photosynthetic organisms: 2, 0
- Inositol phosphate metabolism: 2, 0
- L-idonate degradation: 2, 0
- Tryptophan metabolism: 2, 0
- Styrene degradation: 2, 0
- Butirosin and neomycin biosynthesis: 2, 0
- adenosylcobalamin biosynthesis II (aerobic): 2, 0
- tetrahydropteridine recycling: 2, 0
- (aminomethyl)phosphonate degradation: 1, 0
- pyruvate fermentation to acetate and lactate I: 1, 0
- superpathway of chorismate metabolism: 1, 0
- S-methyl-5-thio-alpha-D-ribose 1-phosphate degradation II: 1, 0
- glycerol degradation V: 1, 0
- Synthesis and degradation of ketone bodies: 1, 0
- Biosynthesis of siderophore group nonribosomal peptides: 1, 0
- superpathway of (Kdo)2-lipid A biosynthesis: 1, 0
- succinoglycan biosynthesis: 1, 0
- sedoheptulose bisphosphate bypass: 1, 0
- L-lysine biosynthesis I: 1, 0
- C5-Branched dibasic acid metabolism: 1, 0
- Tyrosine metabolism: 1, 0
- glycocholate metabolism (bacteria): 1, 0
- L-cysteine degradation III: 1, 0
- superpathway of seleno-compound metabolism: 1, 0
- arachidonate metabolites biosynthesis: 1, 0
- Steroid hormone biosynthesis: 1, 0
- D-Arginine and D-ornithine metabolism: 1, 0
- enterobacterial common antigen biosynthesis: 1, 0
- lactose degradation II: 1, 0
- Chlorocyclohexane and chlorobenzene degradation: 1, 0
- acetyl-CoA fermentation to butanoate II: 1, 0
- superpathway of ergosterol biosynthesis I: 1, 0
- Biosynthesis of ansamycins: 1, 0
- Biosynthesis of vancomycin group antibiotics: 1, 0
- Bisphenol degradation: 1, 0
- Metabolism of xenobiotics by cytochrome P450: 1, 0
- long-chain fatty acid activation: 1, 0
- N-Glycan biosynthesis: 1, 0
- S-adenosyl-L-methionine cycle I: 1, 0
- Ether lipid metabolism: 1, 0
- Glycosphingolipid biosynthesis - ganglio series: 1, 0
- Penicillin and cephalosporin biosynthesis: 1, 0
- UREA CYCLE: 1, 0
- vancomycin resistance I: 1, 0
- Ascorbate and aldarate metabolism: 1, 0
- Biosynthesis of unsaturated fatty acids: 1, 0
- superpathway of cytosolic glycolysis (plants), pyruvate dehydrogenase and TCA cycle: 1, 0
- superpathway of fatty acid biosynthesis II (plant): 1, 0
- superpathway of branched chain amino acid biosynthesis: 1, 0
- spermine and spermidine degradation I: 1, 0
- superpathway of phospholipid biosynthesis I (bacteria): 1, 0
- Arachidonic acid metabolism: 1, 0
- 1,5-anhydrofructose degradation: 1, 0
- Primary bile acid biosynthesis: 1, 0
- Phosphonate and phosphinate metabolism: 1, 0
- sulfide oxidation III (persulfide dioxygenase): 1, 0
- ketogluconate metabolism: 1, 0
- ATP biosynthesis: 1, 0
- L-leucine degradation I: 1, 0

Biomass reaction Biomass_Bacteria: 54.613 H2O + 59.98 ATP + 0.001787 NAD + 4.5e-05 NADH + 0.000335 NADPH + 0.000112 NADP + 0.000168 CoA + 0.01128 NH3 + 0.000223 FAD + 0.000223 Pyridoxal phosphate + 0.000223 S-Adenosyl-L-methionine + 0.000279 Acetyl-CoA + 0.2557 L-Glutamate + 0.000223 Heme + 0.003008 Mn2+ + 0.5953 Glycine + 0.003008 Zn2+ + 0.4991 L-Alanine + 0.2091 GTP + 0.3334 L-Lysine + 0.2342 L-Aspartate + 0.000223 GSH + 0.00376 Sulfate + 0.2874 L-Arginine + 0.1298 CTP + 0.2557 L-Glutamine + 0.2097 L-Serine + 0.000223 TPP + 0.003008 Cu2+ + 0.1493 L-Methionine + 0.1401 UTP + 0.004512 Ca2+ + 0.05523 L-Tryptophan + 0.18 L-Phenylalanine + 0.134 L-Tyrosine + 3.1e-05 Malonyl-CoA + 9.8e-05 Succinyl-CoA + 0.08899 L-Cysteine + 0.000223 Tetrahydrofolate + 0.004512 Cl- + 0.4378 L-Leucine + 0.02481 dATP + 0.03327 Putrescine + 0.0921 L-Histidine + 0.000223 5-10-Methylenetetrahydrofolate + 0.2148 L-Proline + 0.2342 L-Asparagine + 0.003008 Co2+ + 0.4119 L-Valine + 0.2465 L-Threonine + 0.000223 10-Formyltetrahydrofolate + 0.000223 Chorismate + 0.000223 Riboflavin + 0.02561 dGTP + 0.007519 Mg + 0.006744 Spermidine + 0.2823 L-Isoleucine + 0.000223 5-Methyltetrahydrofolate + 0.02561 dCTP + 0.02481 TTP + 0.000223 Siroheme + 5.5e-05 Bactoprenyl diphosphate + 0.006767 Fe2+ + 0.006767 fe3 + 0.001345 two linked disacharide tripeptide murein units (uncrosslinked, middle of chain) + 0.000605 two disacharide linked murein units, tripeptide crosslinked tetrapeptide (A2pm->D-ala) (middle of chain) + 0.005381 two linked disacharide tetrapeptide murein units (uncrosslinked, middle of chain) + 0.005448 two disacharide linked murein units, tetrapeptide corsslinked tetrapeptide (A2pm->D-ala) (middle of chain) + 0.000673 three disacharide linked murein units (tetrapeptide crosslinked tetrapeptide (A2pm->D-ala) & tetrapeptide corsslinked tetrapeptide (A2pm->D-ala)) (middle of chain) => 59.81 ADP + 58.8062 Phosphate + 0.7498 PPi + 59.81 H+ + Biomass